PpGpp biosynthesis in Amycolatopsis marina

Class: Purine metabolism. Proteins placed by automatic annotation (unreviewed entries).

Sub-pathway: ppGpp from GTP
Step 1 of 2: GTP diphosphokinase (EC 2.7.6.5). Genes: SAMN05216266_106259 (A0A1I0ZDM9)
  GTP + ATP = guanosine 3'-diphosphate 5'-triphosphate + AMP [RHEA:22088]
